Glycine, serine and threonine metabolism - Borreliella californiensis
KEGG pathway bcaf00260
Organism: Borreliella californiensis (Prokaryotes > Bacteria > Spirochaetota > Borreliella)
Derived from the reference map by orthology, which does not show that the pathway is active here.
Only part of this genome's gene assignments is listed here.
Class: Metabolism > Amino acid metabolism

[Reactions]
- Glycine <=> L-Serine. 5,10-Methylenetetrahydrofolate + Glycine + H2O <=> Tetrahydrofolate + L-Serine (R00945, EC 2.1.2.1). Catalysed by glycine hydroxymethyltransferase: glyA (QIA17_03525).
- 2-Phospho-D-glycerate <=> 3-Phospho-D-glycerate (R01518, EC 5.4.2.11). Catalysed by 2,3-bisphosphoglycerate-dependent phosphoglycerate mutase: gpmA (QIA17_03845).
